UMP biosynthesis via de novo pathway in Celerinatantimonas diazotrophica

Class: Pyrimidine metabolism. Proteins placed by automatic annotation (unreviewed entries).

Sub-pathway: (S)-dihydroorotate from bicarbonate
Step 1 of 3: carbamoyl-phosphate synthase (glutamine-hydrolyzing) (EC 6.3.5.5); glutaminase (EC 3.5.1.2). Genes: carA (EV690_1029, A0A4R1K450)
  hydrogencarbonate + L-glutamine + 2 ATP + H2O = carbamoyl phosphate + L-glutamate + 2 ADP + phosphate + 2 H(+) [RHEA:18633]
  L-glutamine + H2O = L-glutamate + NH4(+) [RHEA:15889]
Step 1 of 3: carbamoyl-phosphate synthase (glutamine-hydrolyzing) (EC 6.3.5.5); carbamoyl-phosphate synthase (ammonia) (EC 6.3.4.16). Genes: carB (EV690_1028, A0A4R1K549)
  hydrogencarbonate + L-glutamine + 2 ATP + H2O = carbamoyl phosphate + L-glutamate + 2 ADP + phosphate + 2 H(+) [RHEA:18633]
  hydrogencarbonate + NH4(+) + 2 ATP = carbamoyl phosphate + 2 ADP + phosphate + 2 H(+) [RHEA:18029]
Step 2 of 3: aspartate carbamoyltransferase (EC 2.1.3.2). Genes: pyrB (EV690_0427, A0A4R1KF64)
  carbamoyl phosphate + L-aspartate = N-carbamoyl-L-aspartate + phosphate + H(+) [RHEA:20013]

Sub-pathway: orotate from (S)-dihydroorotate (quinone route)
Step 1 of 1: dihydroorotate dehydrogenase (quinone) (EC 1.3.5.2). Genes: pyrD (EV690_2718, A0A4R1JAK0)
  (S)-dihydroorotate + a quinone = orotate + a quinol [RHEA:30187]

Sub-pathway: UMP from orotate
Step 1 of 2: orotate phosphoribosyltransferase (EC 2.4.2.10). Genes: pyrE (EV690_3668, A0A4R1J7D4)
  orotidine 5'-phosphate + diphosphate = orotate + 5-phospho-alpha-D-ribose 1-diphosphate [RHEA:10380]
Step 2 of 2: orotidine-5'-phosphate decarboxylase (EC 4.1.1.23). Genes: pyrF (EV690_0651, A0A4R1K376)
  orotidine 5'-phosphate + H(+) = UMP + CO2 [RHEA:11596]
